D-myo-inositol-5-phosphate metabolism

Organism: Zea mays CML247
Source: MaizeGDB_E2P2_CML247 E2P2 pathway table (computationally predicted pathway/genome database)

Steps:
1. a 1-phosphatidyl-1D-myo-inositol 4,5-bisphosphate + H2O => a 1-phosphatidyl-1D-myo-inositol 5-phosphate + phosphate (EC 3.1.3.78; RXN-9779)
   no enzyme is linked to this step in the database
   follows step 3
2. 1-phosphatidyl-1D-myo-inositol 3,5-bisphosphate + H2O => a 1-phosphatidyl-1D-myo-inositol 5-phosphate + phosphate (EC 3.1.3.95; RXN-10958)
   enzyme: phosphatidylinositol-3,5-bisphosphate 3-phosphatase, encoded by Zm00023ab041110
3. a 1-phosphatidyl-1D-myo-inositol 5-phosphate + ATP => a 1-phosphatidyl-1D-myo-inositol 4,5-bisphosphate + ADP + H+ (EC 2.7.1.149; 2.7.1.149-RXN)
   no enzyme is linked to this step in the database
   follows step 1
4. a 1-phosphatidyl-1D-myo-inositol 4,5-bisphosphate + H2O => a 1,2-diacyl-sn-glycerol + D-myo-inositol (1,4,5)-trisphosphate + H+ (EC 3.1.4.11; 3.1.4.11-RXN)
   enzyme: phosphoinositide phospholipase C, encoded by Zm00023ab014370, Zm00023ab115070, Zm00023ab235510, Zm00023ab235530, Zm00023ab404940

Genes (6): Zm00023ab041110, Zm00023ab014370, Zm00023ab115070, Zm00023ab235510, Zm00023ab235530, Zm00023ab404940

Identifier: PWY-6367
Pathway class: Cyclitol Biosynthesis; Phospholipid Biosynthesis
Linked pathways: 1-phosphatidyl-1D-myo-inositol 3,5-bisphosphate -> 3-phosphoinositide biosynthesis; D-myo-inositol (1,4,5)-trisphosphate -> D-myo-inositol (1,4,5)-trisphosphate degradation -> D-myo-inositol (1,3,4)-trisphosphate biosynthesis
Evidence in the reference record: experimental
References: PMID 18774718

Summary (from the reference record of this pathway):
General Background myo-Inositol-containing phospholipids play an important role in the control of cellular functions within eukaryotic cells, being part of the intracellular signal transductions pathways from various regulators, including hormones, neurotransmitters, growth factors, and serum [PMID 164246]. When these regulators interact with their receptors in cell membranes, they induce the hydrolysis of certain phosphoinositides to produce second messenger molecules. phosphatidylinositol 5-phosphate was discovered in 1997 in mammalian fibroblasts as a source for phosphatidylinositol 4,5-bisphosphate [PMID 9367159], and is still considered the least-characterized member of the phosphoinositol family. It is believed to play a role as a regulator of membrane trafficking [PMID 18774718]. The best established pathway for the synthesis of phosphatidylinositol 5-phosphate is the dephosphorylation of 1-phosphatidyl-1D-myo-inositol 3,5-bisphosphate, catalyzed by a number of myotubularin-related phosphatases, such as MTMR3 [PMID 11676921] and MTMR14 [PMID 17008356]. Another source for the compound is the removal of the 4-phosphate group from a 1-phosphatidyl-1D-myo-inositol 4,5-bisphosphate by either of two dedicated phsphatases, encoded by TMEM55A and TMEM55B [PMID 16365287]. It has been shown that phosphatidylinositol 5-phosphate is phosphorylated to a 1-phosphatidyl-1D-myo-inositol 4,5-bisphosphate by phosphatidylinositol-5-phosphate 4-kinase, encoded by PIP4K2A [PMID 9367159]. However, the concentration of phosphatidylinositol 5-phosphate in the cell is very low (about 2% of phosphatidylinositol 4-phosphate), and thus it is unlikely that its main role is as a source of a 1-phosphatidyl-1D-myo-inositol 4,5-bisphosphate biosynthesis. However, the exact role of this compound in the cell is still unknown.
